EMBL GEMs Treponema pedis str T A4: genome-scale metabolic model of Treponema pedis str T A4
Built automatically with CarveMe from the RefSeq genome (Machado et al. 2018, PMID 30192979).

The model has 1117 reactions, 889 metabolites and 376 genes. Metabolites by compartment: cytosol 611, periplasm 151, extracellular space 127.
The model file names no subsystems; reactions are grouped by the subsystem or pathway that their identifiers have in BiGG, VMH, KEGG or MetaCyc, so a group may be only a fragment of its pathway.

Subsystems (reactions, genes):
- Exchange and demand reactions: 127, 0
- Cell Envelope Biosynthesis: 111, 29
- Glycerophospholipid metabolism: 96, 12
- Transport, Inner Membrane: 89, 26
- Nucleotide Salvage Pathway: 85, 37
- Cofactor and Prosthetic Group Biosynthesis: 74, 44
- Transport, Outer Membrane Porin: 56, 1
- Transport: 56, 52
- Alternate Carbon Metabolism: 49, 35
- Murein Recycling: 27, 16
- Membrane Lipid Metabolism: 27, 6
- Transport, extracellular: 24, 12
- Purine and Pyrimidine Biosynthesis: 20, 17
- Glycolysis / Gluconeogenesis: 20, 19
- Inorganic Ion Transport and Metabolism: 16, 11
- Reactions with no subsystem: 13, 11
- Tyrosine, Tryptophan, and Phenylalanine Metabolism: 13, 8
- Folate Metabolism: 13, 9
- Murein Biosynthesis: 12, 8
- Methionine Metabolism: 11, 6
- Arginine and proline metabolism: 10, 8
- Pentose phosphate pathway: 8, 5
- Transport, Outer Membrane: 7, 1
- Cysteine Metabolism: 7, 6
- Fatty Acid Metabolism: 7, 0
- Energy Metabolism: 7, 5
- Nucleotides and nucleic acids: 6, 2
- Pyruvate metabolism: 6, 7
- Sulfur metabolism: 5, 0
- Threonine and Lysine Metabolism: 5, 1
- Histidine metabolism: 5, 4
- NAD Metabolism: 5, 3
- Nucleotide Metabolism: 4, 3
- Citric Acid Cycle: 4, 8
- Nitrogen metabolism: 4, 2
- Pyrimidine metabolism: 4, 4
- Oxidative Phosphorylation: 4, 5
- Lipopolysaccharide Biosynthesis / Recycling: 4, 0
- TCA cycle: 3, 3
- Alanine and Aspartate Metabolism: 3, 3
- Carbohydrates and related molecules: 3, 2
- Polyprenyl Metabolism: 3, 2
- Galactose metabolism: 3, 0
- Glycine and Serine Metabolism: 3, 5
- Glutamate metabolism: 3, 1
- Methylglyoxal Metabolism: 3, 2
- Central Metabolism: 3, 3
- Fatty acid synthesis: 3, 2
- Amino acids and related molecules: 3, 1
- Amino Acid Metabolism: 3, 1
- Tryptophan metabolism: 2, 2
- Aromatic Compound degradation: 2, 0
- Folate biosynthesis: 2, 0
- Fructose and mannose metabolism: 2, 1
- Anaplerotic Reactions: 2, 2
- Vitamins and Cofactor Biosynthesis: 2, 2
- Biomass and maintenance functions: 2, 3
- Glycine, serine, alanine, and threonine metabolism: 2, 1
- Aminosugars metabolism: 1, 0
- Propanoate metabolism: 1, 1
- Pyruvate Met: 1, 1
- Nucleotides: 1, 1
- Thiamine metabolism: 1, 0
- ATP-driven transport: 1, 0
- Secondary transporters: 1, 0
- Fatty acid activation: 1, 1
- Glycine, serine and threonine metabolism: 1, 2
- One carbon pool by folate: 1, 2
- Glycerolipid metabolism: 1, 1
- Glyoxylate Metabolism: 1, 0
- Glutathione metabolism: 1, 1
- Butanoate metabolism: 1, 0
- Lipids: 1, 2
- Fatty acid elongation: 1, 2
- Starch and sucrose metabolism: 1, 1
- 1 2 Propanediol Catabolism: 1, 0
- Nicotinate and nicotinamide metabolism: 1, 1
- Other: 1, 0
- FUM transport: 1, 0
- Sulfur Cysteine and methionine metabolism: 1, 0
- Lipopolysaccharide biosynthesis: 1, 1
- Aminosugar metabolism: 1, 2

Biomass reaction Biomass reaction: 0.000215957 10-Formyltetrahydrofolate + 0.497466 L-Alanine + 0.000215957 S-Adenosyl-L-methionine + 0.286451 L-Arginine + 0.233442 L-Asparagine + 0.233442 L-Aspartate + 52.4155 ATP + 0.00504062 Calcium + 0.00504062 Chloride + 0.000557809 Coenzyme A + 9.68419e-05 Co2+ + 0.129292 CTP + 0.000686609 Cu2+ + 0.0886878 L-Cysteine + 0.0253397 DATP + 0.0261638 DCTP + 0.0261638 DGTP + 0.0253397 DTTP + 0.000215957 Flavin adenine dinucleotide oxidized + 0.00650293 Fe2+ + 0.00756142 Fe3+ + 0.254849 L-Glutamine + 0.254849 L-Glutamate + 0.59329 Glycine + 0.208303 GTP + 47.0666 H2O + 0.0917461 L-Histidine + 0.281354 L-Isoleucine + 0.189029 Potassium + 0.436303 L-Leucine + 0.332324 L-Lysine + 0.148832 L-Methionine + 0.00840103 Magnesium + 0.000215957 5,10-Methylenetetrahydrofolate + 0.000669178 Mn2+ + 9.68419e-05 Menaquinol 8 + 0.00177318 Nicotinamide adenine dinucleotide + 0.000432883 Nicotinamide adenine dinucleotide phosphate + 0.179414 L-Phenylalanine + 0.214074 L-Proline + 0.000215957 Pyridoxal 5'-phosphate + 0.000215957 Riboflavin + 0.208977 L-Serine + 0.004201 Sulfate + 0.000215957 5,6,7,8-Tetrahydrofolate + 0.000215957 Thiamine diphosphate + 0.245675 L-Threonine + 0.0550478 L-Tryptophan + 0.133541 L-Tyrosine + 0.0968419 Undecaprenyl-diphospho-N-acetylmuramoyl-(N-acetylglucosamine)-L-ala-D-glu-meso-2,6-diaminopimeloyl-D-ala-D-ala + 0.139553 UTP + 0.409798 L-Valine + 0.000330231 Zinc => 52.2462 ADP + 52.2462 H+ + 52.242 Phosphate + 0.749462 Diphosphate